One subsystem of EMBL GEMs Amphibacillus sediminis NBRC 103570, a genome-scale metabolic model of Amphibacillus sediminis NBRC 103570: 12 reactions and 13 genes.
The model file names no subsystems; reactions are grouped by the subsystem or pathway that their identifiers have in BiGG, VMH, KEGG or MetaCyc, so a group may be only a fragment of its pathway.

1. Aspartate kinase, EC 2.7.2.4
   L-Aspartate + ATP <=> 4-Phospho-L-aspartate + ADP  (cytosol)
   Genes: WP_067836756.1 or WP_067838449.1

2. Aspartate-semialdehyde dehydrogenase, EC 1.2.1.11
   L-Aspartate 4-semialdehyde + NADP+ + Phosphate <=> 4-Phospho-L-aspartate + H+ + NADPH  (cytosol)
   Genes: WP_067838454.1

3. Homoserine dehydrogenase (NADPH), EC 1.1.1.3
   L-Homoserine + NADP+ <=> L-Aspartate 4-semialdehyde + H+ + NADPH  (cytosol)
   Genes: WP_067841620.1

4. Dihydrodipicolinate synthase
   L-Aspartate 4-semialdehyde + Pyruvate => 2,3-Dihydrodipicolinate + H+ + 2 H2O  (cytosol)
   Genes: WP_067836254.1

5. Dihydrodipicolinate reductase (NADPH), EC 1.3.1.26
   2,3-Dihydrodipicolinate + H+ + NADPH => NADP+ + 2,3,4,5-Tetrahydrodipicolinate  (cytosol)
   Genes: WP_067836494.1

6. Tetrahydrodipicolinate succinylase, EC 2.3.1.117
   H2O + Succinyl-CoA + 2,3,4,5-Tetrahydrodipicolinate => CoA + N-Succinyl-2-L-amino-6-oxoheptanedioate  (cytosol)
   Genes: WP_067840246.1

7. Homoserine kinase, EC 2.7.1.39
   ATP + L-Homoserine => ADP + H+ + O-Phospho-L-homoserine  (cytosol)
   Genes: WP_067841615.1

8. Threonine synthase, EC 4.2.3.1
   H2O + O-Phospho-L-homoserine => Phosphate + L-Threonine  (cytosol)
   Genes: WP_067841618.1

9. Succinyl-diaminopimelate desuccinylase, EC 3.5.1.18
   H2O + N-Succinyl-LL-2,6-diaminoheptanedioate => LL-2,6-Diaminoheptanedioate + Succinate  (cytosol)
   Genes: WP_067843820.1

10. Diaminopimelate epimerase, EC 5.1.1.7
   LL-2,6-Diaminoheptanedioate <=> Meso-2,6-Diaminoheptanedioate  (cytosol)
   Genes: WP_067841612.1

11. Diaminopimelate decarboxylase, EC 4.1.1.20
   Meso-2,6-Diaminoheptanedioate + H+ => CO2 + L-Lysine  (cytosol)
   Genes: WP_067836668.1

12. Lysine decarboxylase, EC 4.1.1.18
   H+ + L-Lysine => 1,5-Diaminopentane + CO2  (cytosol)
   Genes: WP_067841328.1

Genes: WP_067838454.1, WP_067836756.1, WP_067838449.1, WP_067836668.1, WP_067841612.1, WP_067836494.1, WP_067836254.1, WP_067841620.1, WP_067841615.1, WP_067841328.1, WP_067843820.1, WP_067840246.1, WP_067841618.1

Subsystem: Threonine and Lysine Metabolism